Pathway: Ascorbate and aldarate metabolism - Ferrovibrio terrae
KEGG pathway fer00053
Organism: Ferrovibrio terrae (Prokaryotes > Bacteria > Alphaproteobacteria > Ferrovibrio)
Genes are placed on KEGG's reference pathway by orthology. The organism may not use every step.
Class: Metabolism > Carbohydrate metabolism

UDP-GlcA/GalA biosynthesis, UDP-Glc => UDP-GlcA => UDP-GalA (module M00999, complete in this genome):
1. UDP-glucose => UDP-glucuronate. UDP-glucose + H2O + 2 NAD+ <=> UDP-glucuronate + 2 NADH + 2 H+ (R00286, EC 1.1.1.22). Catalysed by UDPglucose 6-dehydrogenase: FNB15_15595.
2. UDP-glucuronate <=> UDP-D-galacturonate (R01385, EC 5.1.3.6). Catalysed by UDP-glucuronate 4-epimerase: FNB15_20880.

Further reactions:
* L-Gulonate <=> L-Gulono-1,4-lactone. L-Gulono-1,4-lactone + H2O <=> L-Gulonate (R02933, EC 3.1.1.17). Catalysed by gluconolactonase: FNB15_13970, FNB15_12630.
* L-Galactose => L-Galactono-1,4-lactone. L-Galactose + NAD+ <=> L-Galactono-1,4-lactone + NADH + H+ (R07675, EC 1.1.1.122). Catalysed by D-threo-aldose 1-dehydrogenase: FNB15_20365.
* D-Glucuronolactone <=> D-Glucarate. D-Glucuronolactone + NAD+ + 2 H2O <=> D-Glucarate + NADH + H+ (R02957, EC 1.2.1.3). Catalysed by aldehyde dehydrogenase (NAD+): FNB15_09890, FNB15_15510.
* 5-Dehydro-4-deoxy-D-glucarate <=> 2,5-Dioxopentanoate. 5-Dehydro-4-deoxy-D-glucarate <=> 2,5-Dioxopentanoate + H2O + CO2 (R02279, EC 4.2.1.41). Catalysed by 5-dehydro-4-deoxyglucarate dehydratase: kdgD (FNB15_12040).
* 2,5-Dioxopentanoate <=> 2-Oxoglutarate. 2,5-Dioxopentanoate + NADP+ + H2O <=> 2-Oxoglutarate + NADPH + H+ (R00264, EC 1.2.1.3). Catalysed by aldehyde dehydrogenase (NAD+): FNB15_09890, FNB15_15510.
* D-Galacturonate => D-Galactaro-1,5-lactone. D-Galacturonate + NAD+ <=> D-Galactaro-1,5-lactone + NADH + H+ (R10841, EC 1.1.1.203). Catalysed by uronate dehydrogenase: FNB15_12035.
* D-Galactaro-1,5-lactone <=> D-Galactaro-1,4-lactone (R10846, EC 5.4.1.4). Catalysed by D-galactarolactone isomerase: FNB15_12025.

Modules complete in this genome:
* UDP-GlcA/GalA biosynthesis, UDP-Glc => UDP-GlcA => UDP-GalA (M00999)
